DTDP-L-rhamnose biosynthesis in Blautia hydrogenotrophica DSM 10507

Class: Carbohydrate biosynthesis. Proteins placed by automatic annotation (unreviewed entries).

Member: dTDP-4-dehydrorhamnose 3,5-epimerase (EC 5.1.3.13). Genes: RUMHYD_02537 (C0CNT8)
  dTDP-4-dehydro-6-deoxy-alpha-D-glucose = dTDP-4-dehydro-beta-L-rhamnose [RHEA:16969]
Other members. Genes: RUMHYD_02545 (C0CNU6)
